Organism: Medicago truncatula
Source: PlantRegMap
Method: promoter motif matches that lie in conserved elements or pass the FunTFBS conservation filter

Targets with a functional binding site (FunTFBS) (12):
Medtr1g024065, Medtr1g042830, Medtr1g107445, Medtr4g036225, Medtr2g007120, Medtr4g088350, Medtr4g037095, Medtr3g094730, Medtr8g032940, Medtr8g085530, Medtr1g013560, Medtr2g460600

Targets with a motif in a conserved element (27):
Medtr0002s0300 Medtr1g023760 Medtr1g046960 Medtr1g052135 Medtr1g071140 Medtr1g082680 Medtr1g112820 Medtr2g034280 Medtr2g436750 Medtr3g028600 Medtr3g068075 Medtr3g111680 Medtr3g116430 Medtr4g029540 Medtr4g094218 Medtr4g094222 Medtr5g018720 Medtr5g020960 Medtr5g064035 Medtr7g060420 Medtr7g072330 Medtr7g092190 Medtr7g109750 Medtr8g007340 Medtr8g065010
Medtr8g087530 Medtr8g099420

Regulon: Medtr5g016510 targets
